Organism: Arabidopsis thaliana
Source: MapMan bin assignment (Mercator4 X4, Ensembl Plants 39)

Complex-shared components (4):
- AT5G54750 (Transport protein particle (TRAPP) component)
- AT1G51160 (SNARE-like superfamily protein)
- AT5G65950 (trafficking protein particle complex subunit-like protein)
- AT4G39820 (Tetratricopeptide repeat (TPR)-like superfamily protein)

Complex-specific components (1):
CLUB

Complex-specific components (1):
- AT5G16280 (Tetratricopeptide repeat (TPR)-like superfamily protein)

MapMan bin: Vesicle trafficking > target membrane tethering > TRAPP (Trafficking-Protein-Particle) complexes
Identifier: 22.7.7
Parent bin: Vesicle trafficking > target membrane tethering
Child terms with annotated genes: Vesicle trafficking > target membrane tethering > TRAPP (Trafficking-Protein-Particle) complexes > TRAPP-I/II/III complex-shared components (4); Vesicle trafficking > target membrane tethering > TRAPP (Trafficking-Protein-Particle) complexes > TRAPP-II complex-specific components (1); Vesicle trafficking > target membrane tethering > TRAPP (Trafficking-Protein-Particle) complexes > TRAPP-III complex-specific components (1)
